Organism: Zea mays NC358
Source: MaizeGDB_E2P2_NC358 E2P2 pathway table (computationally predicted pathway/genome database)

Reactions in order:
1. glutathione + RX => a glutathione-S-conjugate + HX (EC 2.5.1.18)
   enzyme: glutathione transferase, encoded by Zm00037ab002870, Zm00037ab002880, Zm00037ab002890, Zm00037ab002900, Zm00037ab003080, Zm00037ab017140, Zm00037ab021620, Zm00037ab021630, Zm00037ab021640, Zm00037ab021650, Zm00037ab021680, Zm00037ab021690, Zm00037ab021700, Zm00037ab021710, Zm00037ab021720, Zm00037ab021730, Zm00037ab022420, Zm00037ab022440, Zm00037ab022460, Zm00037ab030830, Zm00037ab037430, Zm00037ab037710, Zm00037ab042770, Zm00037ab048260, Zm00037ab050820, Zm00037ab052180, Zm00037ab054410, Zm00037ab055160, Zm00037ab058510, Zm00037ab060020, Zm00037ab065570, Zm00037ab082790, Zm00037ab086220, Zm00037ab114110, Zm00037ab117170, Zm00037ab122860, Zm00037ab123450, Zm00037ab124070, Zm00037ab124950, Zm00037ab126630, Zm00037ab130970, Zm00037ab132420, Zm00037ab138900, Zm00037ab140520, Zm00037ab141260, Zm00037ab141720, Zm00037ab141760, Zm00037ab141770, Zm00037ab141780, Zm00037ab141790, Zm00037ab141800, Zm00037ab142840, Zm00037ab151890, Zm00037ab153010, Zm00037ab154600, Zm00037ab155400, Zm00037ab157080, Zm00037ab157100, Zm00037ab157120, Zm00037ab157130, Zm00037ab157410, Zm00037ab158830, Zm00037ab163050, Zm00037ab168360, Zm00037ab174550, Zm00037ab184280, Zm00037ab189790, Zm00037ab192840, Zm00037ab194800, Zm00037ab196430, Zm00037ab197600, Zm00037ab202530, Zm00037ab206530, Zm00037ab207330, Zm00037ab210200, Zm00037ab220870, Zm00037ab221580, Zm00037ab243020, Zm00037ab247220, Zm00037ab259440, Zm00037ab260020, Zm00037ab260030, Zm00037ab270460, Zm00037ab270780, Zm00037ab281330, Zm00037ab281390, Zm00037ab284010, Zm00037ab285580, Zm00037ab288700, Zm00037ab292480, Zm00037ab304480, Zm00037ab305960, Zm00037ab319720, Zm00037ab325510, Zm00037ab325530, Zm00037ab328380, Zm00037ab347430, Zm00037ab349600, Zm00037ab350400, Zm00037ab359830, Zm00037ab360840, Zm00037ab365590, Zm00037ab366530, Zm00037ab367320, Zm00037ab372530, Zm00037ab374250, Zm00037ab381650, Zm00037ab385590, Zm00037ab388900, Zm00037ab397170, Zm00037ab406270, Zm00037ab406280, Zm00037ab408210, Zm00037ab408220, Zm00037ab408230, Zm00037ab408240, Zm00037ab409420, Zm00037ab415480, Zm00037ab422690, Zm00037ab423880, Zm00037ab430280
2. a glutathione-S-conjugate [in] + ATP [in] + H2O [in] => a glutathione-S-conjugate [out] + ADP [in] + phosphate [in] + H+ [in] (EC 7.6.2.3; location: out to in, vacuolar membrane)
   no enzyme is linked to this step in the database
3. a glutathione-S-conjugate + H2O => an (L-cysteinylglycine)-S-conjugate + L-glutamate (EC 3.4.19.13)
   enzyme: glutathione gamma-glutamate hydrolase, encoded by Zm00037ab081270, Zm00037ab340100
4. an (L-cysteinylglycine)-S-conjugate + H2O => an L-cysteine-S-conjugate + glycine (EC 3.4.13.23)
   no enzyme is linked to this step in the database
5. an L-cysteine-S-conjugate + H2O => a thiol + pyruvate + ammonium (EC 4.4.1.13)
   no enzyme is linked to this step in the database
6. S-adenosyl-L-methionine + a thiol => S-adenosyl-L-homocysteine + a methyl thioether + H+ (EC 2.1.1.9)
   no enzyme is linked to this step in the database
7. a glutathione-S-conjugate + H2O => a [γ-glutamyl-L-cysteine]-S-conjugate + glycine (EC 3.4.17.25)
   no enzyme is linked to this step in the database
   follows step 1
8. a [γ-glutamyl-L-cysteine]-S-conjugate + H2O => an L-cysteine-S-conjugate + L-glutamate (EC 3.4.13)
   no enzyme is linked to this step in the database
9. an L-cysteine-S-conjugate + malonyl-CoA => an N-malonyl-L-cysteine-S-conjugate + coenzyme A + H+ (EC 2.3.1)
   no enzyme is linked to this step in the database
   follows step 4

Genes (123): Zm00037ab002870, Zm00037ab002880, Zm00037ab002890, Zm00037ab002900, Zm00037ab003080, Zm00037ab017140, Zm00037ab021620, Zm00037ab021630, Zm00037ab021640, Zm00037ab021650, Zm00037ab021680, Zm00037ab021690, Zm00037ab021700, Zm00037ab021710, Zm00037ab021720, Zm00037ab021730, Zm00037ab022420, Zm00037ab022440, Zm00037ab022460, Zm00037ab030830, Zm00037ab037430, Zm00037ab037710, Zm00037ab042770, Zm00037ab048260, Zm00037ab050820, Zm00037ab052180, Zm00037ab054410, Zm00037ab055160, Zm00037ab058510, Zm00037ab060020, Zm00037ab065570, Zm00037ab082790, Zm00037ab086220, Zm00037ab114110, Zm00037ab117170, Zm00037ab122860, Zm00037ab123450, Zm00037ab124070, Zm00037ab124950, Zm00037ab126630, Zm00037ab130970, Zm00037ab132420, Zm00037ab138900, Zm00037ab140520, Zm00037ab141260, Zm00037ab141720, Zm00037ab141760, Zm00037ab141770, Zm00037ab141780, Zm00037ab141790, Zm00037ab141800, Zm00037ab142840, Zm00037ab151890, Zm00037ab153010, Zm00037ab154600, Zm00037ab155400, Zm00037ab157080, Zm00037ab157100, Zm00037ab157120, Zm00037ab157130, Zm00037ab157410, Zm00037ab158830, Zm00037ab163050, Zm00037ab168360, Zm00037ab174550, Zm00037ab184280, Zm00037ab189790, Zm00037ab192840, Zm00037ab194800, Zm00037ab196430, Zm00037ab197600, Zm00037ab202530, Zm00037ab206530, Zm00037ab207330, Zm00037ab210200, Zm00037ab220870, Zm00037ab221580, Zm00037ab243020, Zm00037ab247220, Zm00037ab259440, Zm00037ab260020, Zm00037ab260030, Zm00037ab270460, Zm00037ab270780, Zm00037ab281330, Zm00037ab281390, Zm00037ab284010, Zm00037ab285580, Zm00037ab288700, Zm00037ab292480, Zm00037ab304480, Zm00037ab305960, Zm00037ab319720, Zm00037ab325510, Zm00037ab325530, Zm00037ab328380, Zm00037ab347430, Zm00037ab349600, Zm00037ab350400, Zm00037ab359830, Zm00037ab360840, Zm00037ab365590, Zm00037ab366530, Zm00037ab367320, Zm00037ab372530, Zm00037ab374250, Zm00037ab381650, Zm00037ab385590, Zm00037ab388900, Zm00037ab397170, Zm00037ab406270, Zm00037ab406280, Zm00037ab408210, Zm00037ab408220, Zm00037ab408230, Zm00037ab408240, Zm00037ab409420, Zm00037ab415480, Zm00037ab422690, Zm00037ab423880, Zm00037ab430280, Zm00037ab081270, Zm00037ab340100

Pathway name: glutathione-mediated detoxification II

Identifier: PWY-6842
Pathway class: Detoxification
Evidence in the reference record: experimental
References: PMID 18522943

Summary (from the reference record of this pathway):
Glutathion plays an important role in cellular redox control and detoxification of heavy metals, electrophilic xenobiotics, and toxic side products of normal plant metabolism. The detoxification process starts with the formation of glutathione conjugates (GS-conjugates). This occurs in the cytosol. The subsequent degradation of GS-conjugates may occur in either cytosol or vacuole. In Arabidopsis, the degradation routes are different in the two subcellular locations. In the vacuole, the initial step of GS-conjugates degradation is catalyzed by γ-glutamyl transpeptidase, which removes the N-terminal glutamate residue [PMID 17561001]. This is also found to be the case in GS-conjugates degradation in human and animals. In the cytosol, however, the process starts with removal of the C-terminal glycine [PMID 12620355]. So far this is only found in higher plants. Nonetheless, both routes lead to the common intermediate Cys-S-conjugates. Less is known about further degradation of Cys-S-conjugates. A major enzyme activity has been detected in an Arabidopsis cell culture that is involved in malonylation of Cys-S-conjugates to form N-malonyl-Cys-S-conjugates [PMID 18522943]. In contrast, in human and animals, Cys-S-conjugates are acetylated to form N-acetyl-Cys-S-conjugates. In the Arabidopsis cell culture, a small portion of Cys-S-conjugates were converted to methyl thiolethers by the concerted action of a C-S lyase and a methyltransferase [PMID 18522943].
